RNA biosynthesis > RNA polymerase II-dependent transcription > RNA polymerase-II assembly and nuclear import > nuclear import factor (RIMA)
Secale cereale, MapMan bin assignment (PLAZA 5.0)

Identifier: 15.3.1.2
Parent bin: RNA biosynthesis > RNA polymerase II-dependent transcription > RNA polymerase-II assembly and nuclear import

Genes assigned to this bin (3):
- GWHGASIY000982
- GWHGASIY005508
- GWHGASIY043362
